AMP biosynthesis via de novo pathway in Herbiconiux flava

Class: Purine metabolism. Proteins placed by automatic annotation (unreviewed entries).

Sub-pathway: AMP from IMP
Step 1 of 2: adenylosuccinate synthase (EC 6.3.4.4). Genes: purA (BJ984_000476, A0A852S7T4)
  IMP + L-aspartate + GTP = N(6)-(1,2-dicarboxyethyl)-AMP + GDP + phosphate + 2 H(+) [RHEA:15753]
